Ubiquinone and other terpenoid-quinone biosynthesis in Vibrio ziniensis
Subsystem of 2711221.3 (emmamglass/ProbioticsAndWomensHealth), a genome-scale metabolic model of Vibrio ziniensis. It holds 32 reactions and 43 genes.
The model file names no subsystems; reactions are grouped by the subsystem or pathway that their identifiers have in BiGG, VMH, KEGG or MetaCyc, so a group may be only a fragment of its pathway.
Identifiers like apac:S7S_06315 are KEGG genes, often of other species, which seem to stand in for this genome's matching genes.

reaction | equation | compartment | EC | gene rule | PMID
rxn00965_c: 4-Hydroxybenzoyl-CoA hydrolase | 4-Hydroxybenzoyl-CoA + H2O => 4-Hydroxybenzoate + CoA + H+ | cytosol | 3.1.2.23 | apac:S7S_06315 or mthd:A3224_03380 | -
rxn03893_c: All-Trans-Octaprenyl-Diphosphate:4-Hydroxybenzoate 3-Octaprenyltransferase | 4-Hydroxybenzoate + Farnesylfarnesylgeraniol => 3-Octaprenyl-4-hydroxybenzoate + PPi + H+ | cytosol | 2.5.1.-, 2.5.1.39 | vfl:AL536_20940 | -
rxn11643_c: Polyisopentenylpyrolinate:4-hydroxybenzoate nonaprenyltransferase | Polyprenyl diphosphate + 4-Hydroxybenzoate <=> PPi + H+ + 4-Hydroxy-3-polyprenylbenzoate | cytosol | 2.5.1.-, 2.5.1.39 | vfl:AL536_20940 | -
rxn33766_c: 4-hydroxy-3-polyprenylbenzoate carboxy-lyase | CO2 + 2-Polyprenylphenol <=> 4-Hydroxy-3-polyprenylbenzoate + H+ | cytosol | 4.1.1.- | vfl:AL536_22260 or vpa:VP2997 | -
rxn19940_c: Menf | Chorismate <=> Isochorismate | cytosol | 5.4.4.2, 5.4.99.6 | vfl:AL536_10655 | -
rxn17648_c: Sephchc Synthase | 2-Oxoglutarate + H+ + Isochorismate => CO2 + 2-Succinyl-5-enolpyruvyl-6-hydroxy-3-cyclohexene-1-carboxylate | cytosol | 2.2.1.9 | vfl:AL536_10660 | -
rxn25492_c: 5-Enolpyruvoyl-6-Hydroxy-2-Succinylcyclohex-3-Ene-1-Carboxylate Pyruvate-Lyase [(1R,6R)-6-Hydroxy-2-Succinylcyclohexa-2,4-Diene-1-Carboxylate-Forming] | 2-Succinyl-5-enolpyruvyl-6-hydroxy-3-cyclohexene-1-carboxylate => SHCHC + Pyruvate | cytosol | 4.2.99.20 | vfl:AL536_10665 or jeo:JMA_25500 or mro:MROS_1449 | -
rxn20471_c: (1R,6R)-6-hydroxy-2-succinylcyclohexa-2,4-diene-1-carboxylate hydrolyase (2-succinylbenzoate-forming) | SHCHC => H2O + Succinylbenzoate | cytosol | 4.2.1.113 | prd:F7984_02310 or vfu:vfu_A01343 | -
rxn02831_c: O-Succinylbenzoate:CoA ligase (AMP-forming) | Succinylbenzoate + ATP + CoA => Succinylbenzoyl-CoA + PPi + AMP + H+ | cytosol | 6.2.1.26 | vfl:AL536_10680 | -
rxn32673_c: Naphthoate Synthase | H+ + Succinylbenzoyl-CoA <=> H2O + 1,4-Dihydroxy-2-naphthoyl-CoA | cytosol | 4.1.3.36 | vfl:AL536_10670 | -
rxn25494_c: 1,4-dihydroxy-2-naphthoyl-CoA hydrolase | 1,4-Dihydroxy-2-naphthoyl-CoA + H2O => 1-4-Dihydroxy-2-naphthoate + CoA + H+ | cytosol | 3.1.2.28 | vfu:vfu_B00235 | -
rxn04673_c: rxn04673 | Phytyl diphosphate + 1-4-Dihydroxy-2-naphthoate => Demethylphylloquinone + CO2 + PPi + 2 H+ | cytosol | 2.5.1.- | vfl:AL536_21620 | -
rxn04674_c: rxn04674 | Demethylphylloquinone + S-Adenosyl-L-methionine => Vitamin K1 + S-Adenosyl-homocysteine + H+ | cytosol | 2.1.1.163 | caby:Cabys_3280 or vfl:AL536_20655 | -
rxn32357_c: R05614 | 2-Octaprenyl-3-methyl-5-hydroxy-6-methoxy-1,4-benzoquinone + S-Adenosyl-L-methionine <=> Ubiquinone-8 + S-Adenosyl-homocysteine + 3 H+ | cytosol | 2.1.1.64 | cste:H3L98_03040 or pmex:H4W19_02370 or vfu:vfu_A01741 or bhan:CGC63_11090 or muc:MuYL_4892 or blau:DQQ01_10870 | -
rxn03395_c: S-Adenosyl-L-Methionine:3-(All-Trans-Octaprenyl)Benzene-1,2-Diol 2-O-Methyltransferase | 2-Octaprenyl-6-hydroxyphenol + S-Adenosyl-L-methionine <=> 2-Octaprenyl-6-methoxyphenol + S-Adenosyl-homocysteine + H+ | cytosol | 2.1.1.222 | cste:H3L98_03040 or pmex:H4W19_02370 or vfu:vfu_A01741 or bhan:CGC63_11090 or muc:MuYL_4892 or blau:DQQ01_10870 | -
rxn33220_c: S-Adenosyl-L-Methionine:3-Polyprenylcatechol 1-O-Methyltransferase; | 3-Polyprenylcatechol + S-Adenosyl-L-methionine <=> 2-Polyprenyl-6-methoxyphenol + S-Adenosyl-homocysteine + H+ | cytosol | 2.1.1.-, 2.1.1.222 | cste:H3L98_03040 or pmex:H4W19_02370 or vfu:vfu_A01741 or bhan:CGC63_11090 or muc:MuYL_4892 or blau:DQQ01_10870 | -
rxn15785_c: R08781 | 2-Polyprenyl-3-methyl-5-hydroxy-6-methoxy-1,4-benzoquinone + S-Adenosyl-L-methionine <=> S-Adenosyl-homocysteine + Q | cytosol | 2.1.1.114, 2.1.1.64 | cste:H3L98_03040 or pmex:H4W19_02370 or vfu:vfu_A01741 or bhan:CGC63_11090 or muc:MuYL_4892 or blau:DQQ01_10870 | -
rxn15783_c: R08774 | 2-Polyprenyl-6-methoxy-1,4-benzoquinone + S-Adenosyl-L-methionine <=> 2-Polyprenyl-3-methyl-6-methoxy-1,4-benzoquinone + S-Adenosyl-homocysteine + H+ | cytosol | 2.1.1.201 | caby:Cabys_3280 or vfl:AL536_20655 | -
rxn06831_c: S-Adenosyl-L-Methione:Demethylmenaquinone Methyltransferase | 2dmmq7 + S-Adenosyl-L-methionine <=> S-Adenosyl-homocysteine + H+ + mql7 | cytosol | 2.1.1.163 | caby:Cabys_3280 or vfl:AL536_20655 | -
rxn16584_c: S-adenosyl-L-methione:demethylmenaquinol methyltransferase | Demethylmenaquinol + S-Adenosyl-L-methionine <=> S-Adenosyl-homocysteine + H+ + Menaquinol | cytosol | 2.1.1.163 | caby:Cabys_3280 or vfl:AL536_20655 | -
rxn11156_c: Nadh:Menaquinone Oxidoreductase | NADH + H+ + mql7 <=> NAD + Menaquinol | cytosol | 1.6.5.2 | cvi:CV_0290 or dej:AWY79_01460 or cbut:ATN24_14650 or esj:SJ05684_b55300 or dgi:Desgi_2643 or vfu:vfu_A01153 or rsp:RSP_3025 | -
rxn15784_c: R08775 | NADPH + O2 + 2-Polyprenyl-3-methyl-6-methoxy-1,4-benzoquinone <=> 2-Polyprenyl-3-methyl-5-hydroxy-6-methoxy-1,4-benzoquinone + H2O + NADP | cytosol | 1.14.13.- | vfl:AL536_16375 | -
rxn15782_c: R08773 | O2 + 2-Polyprenyl-6-methoxyphenol <=> 2-Polyprenyl-6-methoxy-1,4-benzoquinone + H2O | cytosol | 1.14.13.- | vfl:AL536_07920 | -
rxn37937_c: Tyrosine Transaminase | L-Tyrosine + 2-Oxoglutarate <=> p-hydroxyphenylpyruvate + L-Glutamate | cytosol | 2.6.1.1, 2.6.1.5, 2.6.1.57 | vfl:AL536_07050 or vfl:AL536_04260 or vej:VEJY3_23021 or cku:UL82_00420 or vpf:M634_07615 or vfl:AL536_12850 | -
rxn23800_c: RXN-2562 | delta-Tocopherol + S-Adenosyl-L-methionine => beta-Tocopherol + S-Adenosyl-homocysteine + H+ | cytosol | 2.1.1.95 | gmr:GmarT_17950 | -
rxn27334_c: S-adenosyl-L-methionine:gamma-tocopherol 5-O-methyltransferase | gamma-Tocopherol + S-Adenosyl-L-methionine => Vitamin E + S-Adenosyl-homocysteine + H+ | cytosol | 2.1.1.95 | gmr:GmarT_17950 | -
rxn03397_c | 2-Octaprenyl-6-methoxy-1,4-benzoquinone + S-Adenosyl-L-methionine => 2-Octaprenyl-3-methyl-6-methoxy-1,4-benzoquinone + S-Adenosyl-homocysteine + H+ | cytosol | 2.1.1.201 | caby:Cabys_3280 or vfl:AL536_20655 | -
rxn04139_c: 2-Octaprenyl-3-Methyl-6-Methoxy-1,4-Benzoquinone ,Nadph2:Oxygen Oxidoreductase | NADPH + O2 + 3 H+ + 2-Octaprenyl-3-methyl-6-methoxy-1,4-benzoquinone => 2-Octaprenyl-3-methyl-5-hydroxy-6-methoxy-1,4-benzoquinone + H2O + NADP | cytosol | 1.14.13.- | vfl:AL536_16375 | -
rxn15754_c: R08588 | Dehypoxanthine futalosine => Cyclic de-hypoxanthine futalosine + 2 H+ | cytosol | 1.21.-.- | tts:Ththe16_1102 | -
rxn00966_c: chorismate pyruvate-lyase (4-hydroxybenzoate-forming) | Chorismate => Pyruvate + 4-Hydroxybenzoate | cytosol | 4.1.3.40 | vct:JV59_40150 | -
rxn03394_c: rxn03394 | 2-Octaprenylphenol + NADPH + O2 + H+ => 2-Octaprenyl-6-hydroxyphenol + H2O + NADP | cytosol | 1.14.13.- | vfl:AL536_07925 | -
rxn32466_c: 2-polyprenylphenol,NADPH:oxygen oxidoreductase (6-hydroxylating) | 2-Polyprenylphenol + NADPH + O2 + H+ <=> H2O + NADP + 3-Polyprenylcatechol | cytosol | - | vfl:AL536_07925 | -

Genes: apac:S7S_06315, mthd:A3224_03380, cvi:CV_0290, dej:AWY79_01460, cbut:ATN24_14650, esj:SJ05684_b55300, dgi:Desgi_2643, vfu:vfu_A01153, rsp:RSP_3025, vfl:AL536_10655, vfl:AL536_07050, vfl:AL536_04260, vej:VEJY3_23021, cku:UL82_00420, vpf:M634_07615, vfl:AL536_12850, vfl:AL536_10665, jeo:JMA_25500, mro:MROS_1449, cste:H3L98_03040, pmex:H4W19_02370, vfu:vfu_A01741, bhan:CGC63_11090, muc:MuYL_4892, blau:DQQ01_10870, gmr:GmarT_17950, vfu:vfu_B00235, vfl:AL536_10680, caby:Cabys_3280, vfl:AL536_20655, tts:Ththe16_1102, vct:JV59_40150, prd:F7984_02310, vfu:vfu_A01343, vfl:AL536_16375, vfl:AL536_07925, vfl:AL536_22260, vpa:VP2997, vfl:AL536_07920, vfl:AL536_21620, vfl:AL536_20940, vfl:AL536_10670, vfl:AL536_10660